Pathway: Terpenoid backbone biosynthesis - Bacillus licheniformis ATCC 14580
KEGG pathway bli00900
Organism: Bacillus licheniformis ATCC 14580 (Prokaryotes > Bacteria > Bacilli > Bacillus)
Projected from a reference pathway through KEGG orthologs, so not all of it need apply to this organism.
Class: Metabolism > Metabolism of terpenoids and polyketides

Terpenoids, also known as isoprenoids, are a large class of natural products consisting of isoprene (C5) units. There are two biosynthetic pathways, the mevalonate pathway and the non-mevalonate pathway or the MEP/DOXP pathway, for the terpenoid building blocks: isopentenyl diphosphate (IPP) and dimethylallyl diphosphate (DMAPP). The action of prenyltransferases then generates higher-order building blocks: geranyl diphosphate (GPP), farsenyl diphosphate (FPP), and geranylgeranyl diphosphate (GGPP), which are the precursors of monoterpenoids (C10), sesquiterpenoids (C15), and diterpenoids (C20), respectively. Condensation of these building blocks gives rise to the precursors of sterols (C30) and carotenoids (C40). The MEP/DOXP pathway is absent in higher animals and fungi, but in green plants the MEP/DOXP and mevalonate pathways co-exist in separate cellular compartments. The MEP/DOXP pathway, operating in the plastids, is responsible for the formation of essential oil monoterpenes and linalyl acetate, some sesquiterpenes, diterpenes, and carotenoids and phytol. The mevalonate pathway, operating in the cytosol, gives rise to triterpenes, sterols, and most sesquiterpenes.

C5 isoprenoid biosynthesis, non-mevalonate pathway (module M00096, complete in this genome):
(1) D-Glyceraldehyde 3-phosphate + Pyruvate <=> 1-Deoxy-D-xylulose 5-phosphate. Pyruvate + D-Glyceraldehyde 3-phosphate <=> 1-Deoxy-D-xylulose 5-phosphate + CO2 (R05636, EC 2.2.1.7). Catalysed by 1-deoxy-D-xylulose-5-phosphate synthase: dxs (BL01523).
(2) 1-Deoxy-D-xylulose 5-phosphate => 2-C-Methyl-D-erythritol 4-phosphate. 2-C-Methyl-D-erythritol 4-phosphate + NADP+ <=> 1-Deoxy-D-xylulose 5-phosphate + NADPH + H+ (R05688, EC 1.1.1.267). Catalysed by 1-deoxy-D-xylulose-5-phosphate reductoisomerase: dxr (BL01237).
(3) 2-C-Methyl-D-erythritol 4-phosphate => 4-(Cytidine 5'-diphospho)-2-C-methyl-D-erythritol. 2-C-Methyl-D-erythritol 4-phosphate + CTP <=> 4-(Cytidine 5'-diphospho)-2-C-methyl-D-erythritol + Diphosphate (R05633, EC 2.7.7.60). Catalysed by 2-C-methyl-D-erythritol 4-phosphate cytidylyltransferase: ispD (BL03265).
(4) 4-(Cytidine 5'-diphospho)-2-C-methyl-D-erythritol => 2-Phospho-4-(cytidine 5'-diphospho)-2-C-methyl-D-erythritol. 4-(Cytidine 5'-diphospho)-2-C-methyl-D-erythritol + ATP <=> 2-Phospho-4-(cytidine 5'-diphospho)-2-C-methyl-D-erythritol + ADP (R05634, EC 2.7.1.148). Catalysed by 4-diphosphocytidyl-2-C-methyl-D-erythritol kinase: ispE (BL00525).
(5) 2-Phospho-4-(cytidine 5'-diphospho)-2-C-methyl-D-erythritol => 2-C-Methyl-D-erythritol 2,4-cyclodiphosphate. 2-Phospho-4-(cytidine 5'-diphospho)-2-C-methyl-D-erythritol <=> 2-C-Methyl-D-erythritol 2,4-cyclodiphosphate + CMP (R05637, EC 4.6.1.12). Catalysed by 2-C-methyl-D-erythritol 2,4-cyclodiphosphate synthase: ispF (BL03266).
(6) 2-C-Methyl-D-erythritol 2,4-cyclodiphosphate => 1-Hydroxy-2-methyl-2-butenyl 4-diphosphate. 2-C-Methyl-D-erythritol 2,4-cyclodiphosphate + 2 Reduced ferredoxin <=> 1-Hydroxy-2-methyl-2-butenyl 4-diphosphate + H2O + 2 Oxidized ferredoxin (R08689, EC 1.17.7.1). Catalysed by (E)-4-hydroxy-3-methylbut-2-enyl-diphosphate synthase: ispG (BL03725). Alternatively: 1-Hydroxy-2-methyl-2-butenyl 4-diphosphate + H2O + Oxidized flavodoxin <=> 2-C-Methyl-D-erythritol 2,4-cyclodiphosphate + Reduced flavodoxin (R10859, EC 1.17.7.3). Catalysed by (E)-4-hydroxy-3-methylbut-2-enyl-diphosphate synthase: ispG.
(7) 1-Hydroxy-2-methyl-2-butenyl 4-diphosphate => Isopentenyl diphosphate. 1-Hydroxy-2-methyl-2-butenyl 4-diphosphate + 2 Reduced ferredoxin + 2 H+ <=> Isopentenyl diphosphate + 2 Oxidized ferredoxin + H2O (R05884, EC 1.17.7.4). Catalysed by 4-hydroxy-3-methylbut-2-en-1-yl diphosphate reductase: ispH (BL03721).
(8) Isopentenyl diphosphate <=> Dimethylallyl diphosphate (R01123, EC 5.3.3.2). Catalysed by isopentenyl-diphosphate Delta-isomerase: fni (BL02217).

C10-C20 isoprenoid biosynthesis, bacteria (module M00364, complete in this genome):
(1) Dimethylallyl diphosphate + Isopentenyl diphosphate => Geranyl diphosphate. Dimethylallyl diphosphate + Isopentenyl diphosphate <=> Diphosphate + Geranyl diphosphate (R01658, EC 2.5.1.1). Catalysed by geranylgeranyl diphosphate synthase, type II: ispAB (BL01524).
(2) Geranyl diphosphate + Isopentenyl diphosphate => trans,trans-Farnesyl diphosphate. Geranyl diphosphate + Isopentenyl diphosphate <=> Diphosphate + trans,trans-Farnesyl diphosphate (R02003, EC 2.5.1.10). Catalysed by geranylgeranyl diphosphate synthase, type II: ispAB.
(3) trans,trans-Farnesyl diphosphate + Isopentenyl diphosphate => Geranylgeranyl diphosphate. trans,trans-Farnesyl diphosphate + Isopentenyl diphosphate <=> Diphosphate + Geranylgeranyl diphosphate (R02061, EC 2.5.1.29). Catalysed by geranylgeranyl diphosphate synthase, type II: ispAB.

Further reactions:
* Acetyl-CoA <=> Acetoacetyl-CoA. 2 Acetyl-CoA <=> CoA + Acetoacetyl-CoA (R00238, EC 2.3.1.9). Catalysed by acetyl-CoA C-acetyltransferase: mmgA (BL03925).
* trans-Anhydromevalonate 5-phosphate => Isopentenyl phosphate. trans-Anhydromevalonate 5-phosphate <=> Isopentenyl phosphate + CO2 (R12895, EC 4.1.1.126). Catalysed by flavin prenyltransferase: yclB (BL01740).
* 1-Hydroxy-2-methyl-2-butenyl 4-diphosphate => Dimethylallyl diphosphate. Dimethylallyl diphosphate + 2 Oxidized ferredoxin + H2O <=> 1-Hydroxy-2-methyl-2-butenyl 4-diphosphate + 2 Reduced ferredoxin + 2 H+ (R08210, EC 1.17.7.4). Catalysed by 4-hydroxy-3-methylbut-2-en-1-yl diphosphate reductase: ispH.
* trans,trans-Farnesyl diphosphate => di-trans,poly-cis-Undecaprenyl diphosphate. trans,trans-Farnesyl diphosphate + 8 Isopentenyl diphosphate <=> di-trans,poly-cis-Undecaprenyl diphosphate + 8 Diphosphate (R06447, EC 2.5.1.31). Catalysed by undecaprenyl diphosphate synthase: uppS (BL01239).
* trans,trans-Farnesyl diphosphate => all-trans-Heptaprenyl diphosphate. trans,trans-Farnesyl diphosphate + 4 Isopentenyl diphosphate <=> all-trans-Heptaprenyl diphosphate + 4 Diphosphate (R09247, EC 2.5.1.30). Catalysed by heptaprenyl diphosphate synthase component 1: hepS (BL02784); heptaprenyl diphosphate synthase component 2: hepT (BL02782).

Compounds on the reference map, across all species:
Pyruvate; Acetyl-CoA; D-Glyceraldehyde 3-phosphate; Isopentenyl diphosphate; Dimethylallyl diphosphate; Acetoacetyl-CoA; Geranyl diphosphate; Geranylgeranyl diphosphate; (S)-3-Hydroxy-3-methylglutaryl-CoA; (R)-Mevalonate; trans,trans-Farnesyl diphosphate; (R)-5-Phosphomevalonate; (2E,6E)-Farnesol; (R)-5-Diphosphomevalonate; all-trans-Hexaprenyl diphosphate; cis-1,4-Polyisoprene; 2-trans,6-trans-Farnesal; all-trans-Nonaprenyl diphosphate; all-trans-Octaprenyl diphosphate; all-trans-Heptaprenyl diphosphate; Protein C-terminal S-farnesyl-L-cysteine; di-trans,poly-cis-Undecaprenyl diphosphate; Protein C-terminal S-farnesyl-L-cysteine methyl ester; Phytyl diphosphate; ditrans,polycis-Polyprenyl diphosphate; Polyprenol; 2-C-Methyl-D-erythritol 4-phosphate; 4-(Cytidine 5'-diphospho)-2-C-methyl-D-erythritol; 2-Phospho-4-(cytidine 5'-diphospho)-2-C-methyl-D-erythritol; 1-Deoxy-D-xylulose 5-phosphate; 2-C-Methyl-D-erythritol 2,4-cyclodiphosphate; 1-Hydroxy-2-methyl-2-butenyl 4-diphosphate; Isoprene; 2-cis,6-trans-Farnesyl diphosphate; all-trans-Decaprenyl diphosphate; trans,octacis-Decaprenyl diphosphate; Farnesylcysteine; 2-cis,6-cis-Farnesyl diphosphate; tritrans,heptacis-Undecaprenyl diphosphate; trans,polycis-Polyprenyl diphosphate; S-Farnesyl protein; trans,trans-Farnesyl phosphate; Isopentenyl phosphate; (R)-Mevalonate 3-phosphate; (R)-Mevalonate 3,5-bisphosphate; trans-Anhydromevalonate 5-phosphate

Modules complete in this genome:
* C10-C20 isoprenoid biosynthesis, bacteria (M00364)
* C5 isoprenoid biosynthesis, non-mevalonate pathway (M00096)

Related pathways:
* Glycolysis / Gluconeogenesis; Ubiquinone and other terpenoid-quinone biosynthesis; Cysteine and methionine metabolism
